Organism: Nocardia wallacei. Proteins placed by automatic annotation (unreviewed entries).

Member: diacylglycerol O-acyltransferase (EC 2.3.1.20). Genes: NWFMUON74_06980 (A0A7G1KEA0), NWFMUON74_13670 (A0A7G1KEX4), tgs1 (NWFMUON74_38120, A0A7G1KLW2)
  an acyl-CoA + a 1,2-diacyl-sn-glycerol = a triacyl-sn-glycerol + CoA [RHEA:10868]

Pathway: triacylglycerol biosynthesis (glycerolipid metabolism) in Nocardia wallacei.
